# Lysine biosynthesis - Kytococcus sedentarius
KEGG pathway kse00300
Organism: Kytococcus sedentarius (Prokaryotes > Bacteria > Actinomycetota > Kytococcus)
Genes are placed on KEGG's reference pathway by orthology. The organism may not use every step.
Class: Metabolism > Amino acid metabolism

## Lysine biosynthesis, DAP aminotransferase pathway, aspartate => lysine (module M00527, partly present)
Step 1: L-Aspartate => 4-Phospho-L-aspartate. ATP + L-Aspartate <=> ADP + 4-Phospho-L-aspartate (R00480, EC 2.7.2.4). Catalysed by aspartate kinase: Ksed_19620, Ksed_25490.
Step 2: 4-Phospho-L-aspartate => L-Aspartate 4-semialdehyde. L-Aspartate 4-semialdehyde + Orthophosphate + NADP+ <=> 4-Phospho-L-aspartate + NADPH + H+ (R02291, EC 1.2.1.11). Catalysed by aspartate-semialdehyde dehydrogenase: Ksed_19630.
Step 3: L-Aspartate 4-semialdehyde => (2S,4S)-4-Hydroxy-2,3,4,5-tetrahydrodipicolinate. L-Aspartate 4-semialdehyde + Pyruvate <=> (2S,4S)-4-Hydroxy-2,3,4,5-tetrahydrodipicolinate + H2O (R10147, EC 4.3.3.7). Catalysed by 4-hydroxy-tetrahydrodipicolinate synthase: Ksed_00780.
Step 4: (2S,4S)-4-Hydroxy-2,3,4,5-tetrahydrodipicolinate => 2,3,4,5-Tetrahydrodipicolinate. 2,3,4,5-Tetrahydrodipicolinate + NAD+ + H2O <=> (2S,4S)-4-Hydroxy-2,3,4,5-tetrahydrodipicolinate + NADH + H+ (R04198, EC 1.17.1.8). Catalysed by 4-hydroxy-tetrahydrodipicolinate reductase: Ksed_00790. Alternatively: 2,3,4,5-Tetrahydrodipicolinate + NADP+ + H2O <=> (2S,4S)-4-Hydroxy-2,3,4,5-tetrahydrodipicolinate + NADPH + H+ (R04199, EC 1.17.1.8). Catalysed by 4-hydroxy-tetrahydrodipicolinate reductase: Ksed_00790.
Step 5: 2,3,4,5-Tetrahydrodipicolinate <=> LL-2,6-Diaminoheptanedioate. LL-2,6-Diaminoheptanedioate + 2-Oxoglutarate <=> 2,3,4,5-Tetrahydrodipicolinate + L-Glutamate + H2O (R07613, EC 2.6.1.83). Catalysed by LL-diaminopimelate aminotransferase: Ksed_00770.
Step 6: LL-2,6-Diaminoheptanedioate <=> meso-2,6-Diaminoheptanedioate. Reaction R02735. No gene is listed for this step.
Step 7: meso-2,6-Diaminoheptanedioate => L-Lysine. meso-2,6-Diaminoheptanedioate <=> L-Lysine + CO2 (R00451, EC 4.1.1.20). Catalysed by diaminopimelate decarboxylase: Ksed_00760.

## Further reactions
* 2-Oxoadipate <=> L-2-Aminoadipate. L-2-Aminoadipate + 2-Oxoglutarate <=> 2-Oxoadipate + L-Glutamate (R01939, EC 2.6.1.39). Catalysed by 2-aminoadipate transaminase: Ksed_02620.
* N-Succinyl-2-L-amino-6-oxoheptanedioate <=> N-Succinyl-LL-2,6-diaminoheptanedioate. N-Succinyl-LL-2,6-diaminoheptanedioate + 2-Oxoglutarate <=> N-Succinyl-2-L-amino-6-oxoheptanedioate + L-Glutamate (R04475, EC 2.6.1.17). Catalysed by N-succinyldiaminopimelate aminotransferase: Ksed_09980.
* meso-2,6-Diaminoheptanedioate => UDP-N-acetylmuramoyl-L-alanyl-gamma-D-glutamyl-meso-2,6-diaminopimelate. ATP + UDP-N-acetylmuramoyl-L-alanyl-D-glutamate + meso-2,6-Diaminoheptanedioate <=> ADP + Orthophosphate + UDP-N-acetylmuramoyl-L-alanyl-gamma-D-glutamyl-meso-2,6-diaminopimelate (R02788, EC 6.3.2.13). Catalysed by UDP-N-acetylmuramoyl-L-alanyl-D-glutamate--2,6-diaminopimelate ligase: Ksed_01510.
* UDP-N-acetylmuramoyl-L-alanyl-gamma-D-glutamyl-meso-2,6-diaminopimelate => UDP-N-acetylmuramoyl-L-alanyl-D-glutamyl-6-carboxy-L-lysyl-D-alanyl-D-alanine. ATP + UDP-N-acetylmuramoyl-L-alanyl-gamma-D-glutamyl-meso-2,6-diaminopimelate + D-Alanyl-D-alanine <=> ADP + Orthophosphate + UDP-N-acetylmuramoyl-L-alanyl-D-glutamyl-6-carboxy-L-lysyl-D-alanyl-D-alanine (R04617, EC 6.3.2.10). Catalysed by UDP-N-acetylmuramoyl-tripeptide--D-alanyl-D-alanine ligase: Ksed_16610.
* L-Homoserine <=> L-Aspartate 4-semialdehyde. L-Homoserine + NAD+ <=> L-Aspartate 4-semialdehyde + NADH + H+ (R01773, EC 1.1.1.3). Catalysed by homoserine dehydrogenase: Ksed_14810.
* L-Homoserine <=> L-Aspartate 4-semialdehyde. L-Homoserine + NADP+ <=> L-Aspartate 4-semialdehyde + NADPH + H+ (R01775, EC 1.1.1.3). Catalysed by homoserine dehydrogenase: Ksed_14810.

## Compounds on the reference map, across all species
Acetyl-CoA; 2-Oxoglutarate; L-Lysine; L-Aspartate; L-Homoserine; 2-Oxoadipate; L-Aspartate 4-semialdehyde; N6-(L-1,3-Dicarboxypropyl)-L-lysine; LL-2,6-Diaminoheptanedioate; meso-2,6-Diaminoheptanedioate; L-2-Aminoadipate; (R)-2-Hydroxybutane-1,2,4-tricarboxylate; 4-Phospho-L-aspartate; L-2-Amino-6-oxoheptanedioate; 2,3,4,5-Tetrahydrodipicolinate; (Z)-But-1-ene-1,2,4-tricarboxylate; L-2-Aminoadipate 6-semialdehyde; N6-Acetyl-LL-2,6-diaminoheptanedioate; N-Succinyl-LL-2,6-diaminoheptanedioate; N-Succinyl-2-L-amino-6-oxoheptanedioate; UDP-N-acetylmuramoyl-L-alanyl-gamma-D-glutamyl-meso-2,6-diaminopimelate; UDP-N-acetylmuramoyl-L-alanyl-D-glutamyl-6-carboxy-L-lysyl-D-alanyl-D-alanine; alpha-Aminoadipoyl-S-acyl enzyme; N-Acetyl-L-2-amino-6-oxopimelate; L-2-Aminoadipate adenylate; Homoisocitrate; L-Pyrrolysine; LysW-gamma-L-alpha-aminoadipate; LysW-gamma-L-alpha-aminoadipyl 6-phosphate; LysW-gamma-L-alpha-aminoadipate 6-semialdehyde; LysW-gamma-L-lysine; (2S,4S)-4-Hydroxy-2,3,4,5-tetrahydrodipicolinate; (2R,3R)-3-Methylornithine; (2R,3R)-3-Methylornithinyl-N6-lysine; (2R,3R)-3-Methylglutamyl-5-semialdehyde-N6-lysine

## Related pathways
* Glycolysis / Gluconeogenesis; Citrate cycle (TCA cycle); Alanine, aspartate and glutamate metabolism; Glycine, serine and threonine metabolism; Lysine degradation; Peptidoglycan biosynthesis; Pyruvate metabolism
